Organism: Kiritimatiella glycovorans. Proteins placed by automatic annotation (unreviewed entries).

Sub-pathway: 2-dehydro-3-deoxy-D-gluconate from pectin
Step 4 of 5: 5-dehydro-4-deoxy-D-glucuronate isomerase (EC 5.3.1.17). Genes: kduI (L21SP4_02421, A0A0G3EGP2)
  5-dehydro-4-deoxy-D-glucuronate = 3-deoxy-D-glycero-2,5-hexodiulosonate [RHEA:23896]

Pathway: pectin degradation (glycan metabolism) in Kiritimatiella glycovorans.
